Taurine and hypotaurine metabolism - Halobacillus amylolyticus
KEGG pathway hamy00430
Organism: Halobacillus amylolyticus (Prokaryotes > Bacteria > Bacilli > Halobacillus)
Projected from a reference pathway through KEGG orthologs, so not all of it need apply to this organism.
Class: Metabolism > Metabolism of other amino acids

[Phosphate acetyltransferase-acetate kinase pathway, acetyl-CoA => acetate (module M00579, complete in this genome)]
1. Acetyl-CoA <=> Acetyl phosphate. Acetyl-CoA + Orthophosphate <=> CoA + Acetyl phosphate (R00230, EC 2.3.1.8). Catalysed by phosphate acetyltransferase: pta (MUO15_16540).
2. Acetyl phosphate <=> Acetate. ATP + Acetate <=> ADP + Acetyl phosphate (R00315, EC 2.7.2.1). Catalysed by acetate kinase: MUO15_20625.

[Further reactions]
L-Glutamate => 2-Oxoglutarate. L-Glutamate + NAD+ + H2O <=> 2-Oxoglutarate + Ammonia + NADH + H+ (R00243, EC 1.4.1.2). Catalysed by glutamate dehydrogenase: MUO15_02300, MUO15_02675.
Taurine => 5-L-Glutamyl-taurine. (5-L-Glutamyl)-peptide + Taurine <=> Peptide + 5-L-Glutamyl-taurine (R01687, EC 2.3.2.2). Catalysed by gamma-glutamyltranspeptidase / glutathione hydrolase: MUO15_08500.
L-Alanine <=> Pyruvate. L-Alanine + NAD+ + H2O <=> Pyruvate + Ammonia + NADH + H+ (R00396, EC 1.4.1.1). Catalysed by alanine dehydrogenase: ald (MUO15_09715), ald (MUO15_20655).

[Modules complete in this genome]
Phosphate acetyltransferase-acetate kinase pathway, acetyl-CoA => acetate (M00579)
